Alanine and Aspartate Metabolism in Gracilibacillus ureilyticus CGMCC 1 7727
Subsystem of EMBL GEMs Gracilibacillus ureilyticus CGMCC 1 7727, a genome-scale metabolic model of Gracilibacillus ureilyticus CGMCC 1 7727. It holds 7 reactions and 8 genes.
The model file names no subsystems; reactions are grouped by the subsystem or pathway that their identifiers have in BiGG, VMH, KEGG or MetaCyc, so a group may be only a fragment of its pathway.

- L-Alanine ⇌ D-Alanine in the cytosol. Alanine racemase (EC 5.1.1.1), encoded by WP_089739878.1.
- 2-Oxoglutarate + L-Alanine ⇌ L-Glutamate + Pyruvate in the cytosol. L-alanine transaminase (EC 2.6.1.2), encoded by WP_089739263.1.
- 2-Oxoglutarate + L-Aspartate ⇌ L-Glutamate + Oxaloacetate in the cytosol. Aspartate transaminase (EC 2.6.1.1), encoded by WP_089738283.1.
- L-Asparagine + H2O → L-Aspartate + Ammonium in the periplasm. L-asparaginase (EC 3.5.1.38), encoded by WP_089739609.1.
- L-Asparagine + H2O → L-Aspartate + Ammonium in the cytosol. L-asparaginase (EC 3.5.1.38), encoded by WP_089738379.1.
- L-Aspartate + ATP + L-Glutamine + H2O → AMP + L-Asparagine + L-Glutamate + H+ + Diphosphate in the cytosol. Asparagine synthase (glutamine-hydrolysing) (EC 6.3.5.4), encoded by WP_089741311.1 or WP_089742109.1.
- L-Aspartate + H2O + O2 → Hydrogen peroxide + Ammonium + Oxaloacetate in the cytosol. L-aspartate oxidase (EC 1.4.3.2), encoded by WP_089740755.1.

Genes: WP_089739878.1, WP_089739263.1, WP_089738379.1, WP_089739609.1, WP_089741311.1, WP_089742109.1, WP_089740755.1, WP_089738283.1